Glyoxylate cycle in Coccidioides immitis RS

Class: Carbohydrate metabolism. Proteins placed by automatic annotation (unreviewed entries).

Sub-pathway: (S)-malate from isocitrate
Step 2 of 2: malate synthase (EC 2.3.3.9). Genes: CIMG_10106 (J3K0U1)
  glyoxylate + acetyl-CoA + H2O = (S)-malate + CoA + H(+) [RHEA:18181]
